MapMan bin: Amino acid metabolism > biosynthesis > aspartate family > aspartate-derived amino acids > lysine > diaminopimelate decarboxylase
Species: Lonicera japonica
Database: MapMan bin assignment (PLAZA 5.0)
Identifier: 4.1.2.2.3.5
Parent bin: Amino acid metabolism > biosynthesis > aspartate family > aspartate-derived amino acids > lysine

Genes assigned to this bin (5):
- Lj5A195T74
- Lj9C375G10
- Lj6C687T4
- Lj3C650T5
- Lj3C651T3
